Organism: Arachis hypogaea

Inferred computationally, by protein orthology, from the curated rice pathway; names of forms and residue numbers follow that pathway's proteins.

Steps in order:

(1) GA12+O2+alpha-ketoglutarate->GA15+CO2+succinate
Inputs: GA12 + O2 + 2OG
Outputs: GA15 + CO2 + SUCCA
Takes place in: cytosol
Where:
  GA12 = gibberellin A12
  2OG = 2-oxoglutarate(2-)
  GA15 = gibberellin A15 (diacid form)
  SUCCA = succinate(2-)
Followed by: step 2

(2) GA15+alpha-ketoglutarate+O2->GA24+succinate+CO2+H2O
Inputs: GA15 + 2OG + O2
Outputs: GA24 + SUCCA + CO2 + H2O
Takes place in: cytosol
Enzyme or catalyst: gibberellin 20-oxidase, 2-oxoglutarate-dependent dioxygenase activity (EC 1.14.11)
Where:
  GA24 = gibberellin A24
  gibberellin 20-oxidase = any of Homologues of gibberellin 2-beta-dioxygenase 7 (LOC_OS07G01340.1), Homologues of oxidoreductase (LOC_OS01G09300.1)
  Homologues of gibberellin 2-beta-dioxygenase 7 (LOC_OS07G01340.1) = any of LOC114927691, LOC112707251, LOC112773157
  Homologues of oxidoreductase (LOC_OS01G09300.1) = any of LOC112802085, LOC112751263
Followed by: step 4, step 3

(3) GA24+O2+alpha-ketoglutarate->GA9+CO2+succinate
Inputs: GA24 + O2 + 2OG
Outputs: GA9 + CO2 + SUCCA
Takes place in: cytosol
Where:
  GA9 = gibberellin A9

(4) GA24+O2+alpha-ketoglutarate->GA25+CO2+succinate
Inputs: GA24 + O2 + 2OG
Outputs: GA25 + CO2 + SUCCA
Takes place in: cytosol
Where:
  GA25 = gibberellin A25

Members (5): LOC112707251, LOC112751263, LOC112773157, LOC112802085, LOC114927691

These steps make up the pathway: Gibberellin biosynthesis I (non C-3, non C-13 hydroxylation)
Plant Reactome R-AHY-1119625; GO: gibberellin biosynthetic process (GO:0009686)

Part of: Hormone signaling, transport, and metabolism